753.27 (emmamglass/Bacterial_Pathogens_GENRE_Database): Aminoacyl-tRNA biosynthesis
Organism: Pasteurella canis
19 reactions and 27 genes.
The model file names no subsystems; reactions are grouped by the subsystem or pathway that their identifiers have in BiGG, VMH, KEGG or MetaCyc, so a group may be only a fragment of its pathway.
Gene identifiers with a prefix, such as pmv:PMCN06_0819, appear to be sequence matches in KEGG and can belong to other species.

- L-Tyrosine + tRNA(Tyr) + ATP <=> L-Tyrosyl-tRNA(Tyr) + PPi + AMP + H+ in the cytosol. L-Tyrosine:tRNA(Tyr) ligase (AMP-forming) (EC 6.1.1.1), encoded by pmv:PMCN06_0819 or mbc:MYB_02065.
- tRNA(Asp) + ATP + L-Aspartate <=> L-Aspartyl-tRNA(Asp) + PPi + AMP + H+ in the cytosol. Aspartyl-tRNA synthetase (EC 6.1.1.12, 6.1.1.23), encoded by pmu:PM0983.
- tRNA(Ser) + ATP + L-Serine <=> L-Seryl-tRNA(Ser) + PPi + AMP + 2 H+ in the cytosol. L-Serine:tRNA(Ser) ligase (AMP-forming) (EC 6.1.1.11), encoded by pul:NT08PM_1068.
- L-Valine + tRNA(Val) + ATP <=> L-Valyl-tRNA(Val) + PPi + AMP + H+ in the cytosol. L-Valine:tRNAVal ligase (AMP-forming) (EC 6.1.1.9), encoded by pdag:4362423_01100.
- tRNA(Cys) + ATP + L-Cysteine <=> L-Cysteinyl-tRNA(Cys) + PPi + AMP + H+ in the cytosol. L-Cysteine:tRNA(Cys) ligase (AMP-forming) (EC 6.1.1.16), encoded by aat:D11S_2136 or gdi:GDI2199.
- L-Lysine + tRNA(Lys) + ATP <=> L-Lysyl-tRNA + PPi + AMP in the cytosol. L-Lysine:tRNALys ligase (AMP-forming) (EC 6.1.1.6), encoded by ahk:NCTC10172_01115 or pmv:PMCN06_1111 or mbn:Mboo_2331.
- tRNA(Ile) + ATP + L-Isoleucine <=> L-Isoleucyl-tRNA(Ile) + PPi + AMP + H+ in the cytosol. Isoleucyl-tRNA synthetase (EC 6.1.1.5), encoded by gxl:H845_2502 or pdag:4362423_01441.
- tRNA(Phe) + ATP + L-Phenylalanine <=> L-Phenylalanyl-tRNA(Phe) + PPi + AMP + H+ in the cytosol. L-Phenylalanine:tRNA(Ala) ligase (AMP-forming) (EC 6.1.1.20), encoded by pdag:4362423_00769 or pdag:4362423_00767.
- tRNA(Leu) + ATP + L-Leucine <=> L-Leucyl-tRNA + PPi + AMP + H+ in the cytosol. L-Leucine:tRNA(Leu) ligase (AMP-forming) (EC 6.1.1.4), encoded by pdag:4362423_02093.
- tRNA(Gln) + ATP + L-Glutamine <=> Gln-tRNA(Gln) + PPi + AMP + H+ in the cytosol. L-Glutamine:tRNA(Gln) ligase (AMP-forming) (EC 6.1.1.18), encoded by pdag:4362423_00842.
- tRNA(Met) + ATP + L-Methionine <=> PPi + AMP + H+ + L-Methionyl-tRNA in the cytosol. L-Methionine:tRNAMet ligase (AMP-forming) (EC 6.1.1.10), encoded by pdag:4362423_00285.
- tRNA(Asn) + ATP + L-Asparagine <=> Asn-tRNA(Asn) + PPi + AMP + H+ in the cytosol. Asparaginyl-Trna Synthetase, Miotchondrial (EC 6.1.1.22), encoded by pdag:4362423_00780.
- tRNA(Gly) + ATP + Glycine <=> Glycyl-tRNA(Gly) + PPi + AMP + H+ in the cytosol. Glycine:tRNA(Gly) ligase (AMP-forming) (EC 6.1.1.14), encoded by pdag:4362423_01247 or pdag:4362423_01243.
- tRNA(Arg) + ATP + L-Arginine <=> L-Arginyl-tRNA + PPi + AMP + H+ in the cytosol. Arginyl-tRNA synthetase (EC 6.1.1.19), encoded by pmul:DR93_1328.
- tRNA(Trp) + ATP + L-Tryptophan <=> L-Tryptophanyl-tRNA(Trp) + PPi + AMP + H+ in the cytosol. L-Tryptophan -tRNA(Trp) ligase (AMP-forming) (EC 6.1.1.2), encoded by pdag:4362423_01671.
- tRNA(His) + ATP + L-Histidine <=> L-Histidyl-tRNA(His) + PPi + AMP + H+ in the cytosol. Histidyl-tRNA synthetase (EC 6.1.1.21), encoded by pmu:PM2011.
- tRNA(Pro) + ATP + L-Proline <=> L-Prolyl-tRNA(Pro) + PPi + AMP + 2 H+ in the cytosol. L-Proline:tRNA(Pro) ligase (AMP-forming) (EC 6.1.1.15), encoded by pdag:4362423_01919 or arh:AHiyo8_14170.
- tRNA(Ala) + ATP + L-Alanine <=> L-Alanyl-tRNA + PPi + AMP + H+ in the cytosol. Alanine---Trna Ligase (EC 6.1.1.7), encoded by pmp:Pmu_19480.
- tRNA(Thr) + ATP + L-Threonine <=> L-Threonyl-tRNA(Thr) + PPi + AMP + 2 H+ in the cytosol. L-Threonine:tRNA(Thr) ligase (AMP-forming) (EC 6.1.1.3), encoded by pmu:PM0593.